Clusters of the STRING functional association network
Organism: Segatella bryantii

Thiamine metabolic process: SDZ78227.1, rsgA, thiL, SEA10711.1, thiS, SEA15403.1, SEA34323.1, SEA51881.1, SEA63228.1, thiH, thiC, thiG, thiE, thiS-2, thiD
Thiamine biosynthetic process: SDZ78227.1, SEA63228.1, thiH, thiC, thiG, thiE, thiS-2, thiD
Aldehyde biosynthetic process, and YidE/YbjL duplication: pdxT, pdxS, SEA25997.1, SEA26043.1, SEA40047.1
Mixed, incl. SNARE associated Golgi protein, and HAD-superfamily hydrolase,subfamily IIIA: dedA, SDZ74227.1, SDZ74259.1, mltG, SDZ74283.1
Mixed, incl. O-Antigen nucleotide sugar biosynthesis, and Nucleotide-diphospho-sugar transferases: SDZ79582.1, glf, galE, SDZ97839.1, SDZ97918.1, SDZ97940.1, SDZ97997.1, rfbD, ugd, SDZ99036.1, SDZ99067.1, SDZ99095.1, SDZ99124.1, SDZ99146.1, SDZ99174.1, SDZ99203.1, SDZ99229.1, SDZ99256.1, SDZ99287.1, SDZ99317.1, SDZ99347.1, SDZ99373.1, SDZ99400.1, SDZ99429.1, SDZ99457.1, SDZ99479.1, SDZ99508.1, SDZ99534.1, SDZ99564.1, SDZ99589.1, SDZ99611.1, pglB, SDZ99685.1, SDZ99706.1, SDZ99745.1, pgm, manC, hflX, SEA51781.1, fcl, SEA57442.1, SEA57463.1, SEA57489.1, SEA57989.1, rfbC_3, SEA58137.1, gmd, manC-2, rfbB_1, rfbC_1, SEA58293.1, rfbA-2
Mixed, incl. Glycosyl transferase, family 1, and Nucleotide-diphospho-sugar transferases: SDZ99095.1, SDZ99124.1, SDZ99146.1, SDZ99174.1, SDZ99203.1, SDZ99256.1, SDZ99287.1, SDZ99317.1, SDZ99347.1, SDZ99373.1, SDZ99400.1, SDZ99429.1, SDZ99457.1, SDZ99479.1, SDZ99508.1, SDZ99534.1, SDZ99564.1, SDZ99589.1, SDZ99611.1, pglB, SDZ99685.1, SDZ99706.1, SDZ99745.1
Mixed, incl. Glycosyltransferase like family 2, and SAF domain: SDZ99095.1, SDZ99124.1, SDZ99146.1, SDZ99174.1, SDZ99203.1, SDZ99256.1, SDZ99287.1, SDZ99317.1, SDZ99347.1, SDZ99373.1, SDZ99400.1, SDZ99429.1, SDZ99457.1, SDZ99479.1, SDZ99508.1
Mixed, incl. Glycosyltransferase like family 2, and UDP-glucuronic acid decarboxylase: SDZ99256.1, SDZ99287.1, SDZ99317.1, SDZ99347.1, SDZ99373.1, SDZ99400.1, SDZ99429.1, SDZ99457.1, SDZ99479.1, SDZ99508.1
Mixed, incl. UDP-glucuronic acid decarboxylase, and 4-diphosphocytidyl-2C-methyl-D-erythritol synthase, conserved site: SDZ99256.1, SDZ99287.1, SDZ99317.1, SDZ99347.1, SDZ99373.1
Mixed, incl. SAF domain, and UDP-N-acetylglucosamine 2-epimerase: SDZ99095.1, SDZ99124.1, SDZ99146.1, SDZ99174.1, SDZ99203.1
Mixed, incl. Glycosyl transferase 4-like, and DegT/DnrJ/EryC1/StrS aminotransferase: SDZ99534.1, SDZ99564.1, SDZ99589.1, SDZ99611.1, pglB, SDZ99685.1, SDZ99706.1, SDZ99745.1
O-Antigen nucleotide sugar biosynthesis, and Protein of unknown function DUF4954: SDZ79582.1, glf, galE, SDZ97839.1, SDZ97918.1, SDZ97940.1, SDZ97997.1, rfbD, ugd, pgm, manC, hflX, SEA51781.1, fcl, SEA57442.1, SEA57463.1, SEA57489.1, SEA57989.1, rfbC_3, SEA58137.1, gmd, manC-2, rfbB_1, rfbC_1, SEA58293.1, rfbA-2
O-Antigen nucleotide sugar biosynthesis: SDZ79582.1, glf, galE, rfbD, ugd, pgm, manC, fcl, SEA57442.1, SEA57463.1, SEA57489.1, SEA57989.1, rfbC_3, SEA58137.1, gmd, manC-2, rfbB_1, rfbC_1, SEA58293.1, rfbA-2
Polyketide sugar unit biosynthesis, and NAD(P)-binding domain: glf, galE, rfbD, ugd, rfbB_1, rfbC_1, rfbA-2
Protein transporter activity: SDZ82878.1, secA, yidC, secF, SEA55053.1
NADP+ binding, and Nucleotidyl transferase domain: SDZ79582.1, pgm, manC, fcl, SEA57442.1, SEA57463.1, SEA57489.1, SEA58137.1, gmd, manC-2
NADP+ binding, and Nucleotidyl transferase domain: pgm, manC, SEA58137.1, gmd, manC-2
Mixed, incl. Polysaccharide transport, and Protein tyrosine kinase activity: SDZ83231.1, SDZ83254.1, SDZ83278.1, SDZ83306.1, SDZ83333.1, SDZ83350.1, SDZ83372.1, SDZ83391.1, SDZ83416.1, SDZ83434.1, SDZ83453.1, SDZ83473.1, SDZ83497.1, SDZ99818.1, SEA19513.1, glmS, SEA20906.1, mrp, SEA58352.1, SEA58369.1, SEA58390.1, SEA57132.1, SEA57153.1
Mixed, incl. Protein tyrosine kinase activity, and Glycosyl transferase family 4: SDZ83254.1, SDZ83278.1, SDZ83306.1, SDZ83333.1, SDZ83350.1, SDZ83372.1, SDZ83391.1, SDZ83416.1, SDZ83434.1, SDZ83453.1, SDZ83473.1, SDZ83497.1
Mixed, incl. Polysaccharide biosynthesis protein, and Protein tyrosine kinase activity: SDZ83306.1, SDZ83333.1, SDZ83350.1, SDZ83372.1, SDZ83391.1, SDZ83416.1
Polysaccharide transport, and Peptidyl-tyrosine modification: SDZ99818.1, SEA19513.1, glmS, SEA20906.1, mrp, SEA58352.1, SEA58369.1, SEA58390.1, SEA57132.1, SEA57153.1
Peptidyl-tyrosine modification, and SLBB domain: SDZ99818.1, SEA58352.1, SEA58369.1, SEA57132.1, SEA57153.1
Mixed, incl. Glycosyltransferase like family 2, and Polysaccharide biosynthesis protein: SEA15857.1, SEA15888.1, SEA15908.1, SEA15939.1, SEA15970.1, SEA16003.1
Mixed, incl. Hexapeptide repeat of succinyl-transferase, and Glycosyl transferases group 1: SEA57574.1, SEA57602.1, SEA57624.1, SEA57664.1, SEA57685.1, SEA57707.1, SEA57732.1, SEA57749.1, SEA57772.1, SEA57793.1, SEA57818.1, SEA57840.1, SEA57859.1, SEA57880.1, SEA57900.1, SEA57922.1, SEA57941.1, SEA57978.1
Mixed, incl. Hexapeptide repeat of succinyl-transferase, and Glycosyl transferases group 1: SEA57574.1, SEA57602.1, SEA57624.1, SEA57664.1, SEA57685.1, SEA57707.1, SEA57732.1, SEA57749.1, SEA57772.1, SEA57793.1, SEA57818.1
Hexapeptide repeat of succinyl-transferase, and Oxidoreductase family, NAD-binding Rossmann fold: SEA57624.1, SEA57664.1, SEA57685.1, SEA57707.1, SEA57749.1
Mixed, incl. Enterobacterial common antigen metabolic process, and Glycosyltransferase sugar-binding region containing DXD motif: SEA57880.1, SEA57900.1, SEA57922.1, SEA57941.1, SEA57978.1
Mixed, incl. glucose-1-phosphate thymidylyltransferase activity, and DHH family: SDZ99797.1, rfbA, SDZ99871.1, SDZ99893.1, SDZ99921.1, rny, SDZ95317.1, rluC, SDZ95451.1, SDZ95481.1, SDZ95505.1, SDZ95538.1, SEA53259.1
Mixed, incl. Glucose-1-phosphate thymidylyltransferase, short form, and HAD-like superfamily: SDZ99797.1, rfbA, SDZ99871.1, SDZ99893.1, SDZ99921.1
Mixed, incl. DHH family, and DNA-binding HTH domain, TetR-type: SDZ95317.1, rluC, SDZ95451.1, SDZ95481.1, SDZ95505.1, SDZ95538.1
Mixed, incl. DNA catabolic process, and RNA (guanine-N7)-methylation: xseA, SEA50983.1, SEA51007.1, SEA51037.1, SEA51066.1, SEA51091.1, SEA51154.1, SEA51179.1, SEA51207.1, trmB, SEA50867.1, xseB
Mixed, incl. Phosphodiesterase MJ0936/Vps29, and Acetyltransferase (GNAT) domain: SEA51007.1, SEA51037.1, SEA51066.1, SEA51091.1, SEA51154.1, SEA51179.1, SEA51207.1
ATP synthesis: atpD, SEA16127.1, atpB, atpE, atpF, atpH, atpA_1, atpG
Mixed, incl. Antibiotic metabolic process, and Heavy-metal-associated, conserved site: SDZ79999.1, SDZ80017.1, SDZ81949.1, SDZ82012.1, SDZ82032.1, SDZ82050.1, SDZ82071.1, SEA43244.1, cadA, SEA58518.1, SEA58544.1, SEA60688.1, SEA60857.1, SEA60878.1
Mixed, incl. Heavy-metal-associated, conserved site, and P-type ATPase, cytoplasmic domain N: SDZ81949.1, SDZ82012.1, SDZ82032.1, SDZ82050.1, SDZ82071.1, cadA, SEA60688.1
Antibiotic metabolic process, and FAD binding: SDZ79999.1, SDZ80017.1, SEA43244.1, SEA58518.1, SEA58544.1
Mixed, incl. Translocase, and ACT domain: SDZ75130.1, SDZ75149.1, rnfB, rnfC, rnfD, SDZ75230.1, nqrD, rnfA, SDZ96494.1, ctp, dcp-2, SDZ96628.1, apbE, SDZ96686.1, SDZ96710.1, SDZ96741.1, SDZ96774.1, SEA21338.1, SEA21367.1, SEA21396.1, SEA21429.1, nqrA, nqrB, nqrC, nqrD-2, nqrE, nqrF
Ubiquinone, and Electron transport: SDZ75130.1, SDZ75149.1, rnfB, rnfC, rnfD, SDZ75230.1, nqrD, rnfA, nqrA, nqrB, nqrC, nqrD-2, nqrE, nqrF
Electron transport: rnfB, rnfC, rnfD, SDZ75230.1, nqrD
Sodium: nqrA, nqrB, nqrC, nqrD-2, nqrE, nqrF
